Glyoxylate and dicarboxylate metabolism in Bacillus oceanisediminis 2691
Subsystem of EMBL GEMs Bacillus oceanisediminis 2691, a genome-scale metabolic model of Bacillus oceanisediminis 2691. It holds 4 reactions and 7 genes.
The model file names no subsystems; reactions are grouped by the subsystem or pathway that their identifiers have in BiGG, VMH, KEGG or MetaCyc, so a group may be only a fragment of its pathway.

1. Glycolate oxidase, EC 1.1.3.15
   Glycolate + O2 -> Glyoxylate + Hydrogen peroxide  (cytosol)
   Genes: WP_009331084.1 or (WP_019382479.1 and WP_019382480.1 and WP_019382481.1)

2. Glyoxylate oxidase
   Glyoxylate + H2O + NAD+ -> 2 H+ + NADH + Oxalate  (cytosol)
   Genes: WP_019379863.1

3. Serine-glyoxilate aminotransferase, EC 2.6.1.45
   Glyoxylate + L-Serine <-> Glycine + Hydroxypyruvate  (cytosol)
   Genes: WP_019382538.1

4. Glycine oxidase, EC 1.4.3.19, 1.4.3.3
   Glycine + H2O + O2 -> Glyoxylate + Hydrogen peroxide + Ammonium  (cytosol)
   Genes: WP_019381130.1